LPS core biosynthesis in Lutimaribacter saemankumensis

Class: Bacterial outer membrane biogenesis. Proteins placed by automatic annotation (unreviewed entries).

Member: lipid IVA 3-deoxy-D-manno-octulosonic acid transferase (EC 2.4.99.12). Genes: SAMN05421850_101793 (A0A1G8I741), SAMN05421850_107190 (A0A1G8QAP2)
  lipid IVA (E. coli) + CMP-3-deoxy-beta-D-manno-octulosonate = alpha-Kdo-(2->6)-lipid IVA (E. coli) + CMP + H(+) [RHEA:28066]
